Protein modification > targeting peptide maturation > endomembrane system > gamma secretase complex > component PEN2
Ceratophyllum demersum, MapMan bin assignment (PLAZA 5.0)

Identifier: 18.11.1.5.3
Parent bin: Protein modification > targeting peptide maturation > endomembrane system > gamma secretase complex

Genes assigned to this bin (2):
- CDE04G1235
- CDE12G0205
